IMP biosynthesis via de novo pathway in Sodalis praecaptivus

Class: Purine metabolism. Proteins placed by automatic annotation (unreviewed entries).

Sub-pathway: IMP from 5-formamido-1-(5-phospho-D-ribosyl)imidazole-4-carboxamide
Step 1 of 1: IMP cyclohydrolase (EC 3.5.4.10); phosphoribosylaminoimidazolecarboxamide formyltransferase (EC 2.1.2.3). Genes: purH (Sant_3907, W0HYN2)
  IMP + H2O = 5-formamido-1-(5-phospho-D-ribosyl)imidazole-4-carboxamide [RHEA:18445]
  (6R)-10-formyltetrahydrofolate + 5-amino-1-(5-phospho-beta-D-ribosyl)imidazole-4-carboxamide = 5-formamido-1-(5-phospho-D-ribosyl)imidazole-4-carboxamide + (6S)-5,6,7,8-tetrahydrofolate [RHEA:22192]

Sub-pathway: N(1)-(5-phospho-D-ribosyl)glycinamide from 5-phospho-alpha-D-ribose 1-diphosphate
Step 1 of 2: amidophosphoribosyltransferase (EC 2.4.2.14). Genes: purF (Sant_1323, W0HV26)
  5-phospho-beta-D-ribosylamine + L-glutamate + diphosphate = 5-phospho-alpha-D-ribose 1-diphosphate + L-glutamine + H2O [RHEA:14905]
Step 2 of 2: phosphoribosylamine--glycine ligase (EC 6.3.4.13). Genes: purD (Sant_3908, W0I318)
  5-phospho-beta-D-ribosylamine + glycine + ATP = N(1)-(5-phospho-beta-D-ribosyl)glycinamide + ADP + phosphate + H(+) [RHEA:17453]

Sub-pathway: N(2)-formyl-N(1)-(5-phospho-D-ribosyl)glycinamide from N(1)-(5-phospho-D-ribosyl)glycinamide (10-formyl THF route)
Step 1 of 1: phosphoribosylglycinamide formyltransferase 1 (EC 2.1.2.2). Genes: purN (Sant_1202, W0HQZ2)
  N(1)-(5-phospho-beta-D-ribosyl)glycinamide + (6R)-10-formyltetrahydrofolate = N(2)-formyl-N(1)-(5-phospho-beta-D-ribosyl)glycinamide + (6S)-5,6,7,8-tetrahydrofolate + H(+) [RHEA:15053]

Sub-pathway: N(2)-formyl-N(1)-(5-phospho-D-ribosyl)glycinamide from N(1)-(5-phospho-D-ribosyl)glycinamide (formate route)
Step 1 of 1: phosphoribosylglycinamide formyltransferase 2 (EC 6.3.1.21). Genes: purT (Sant_1702, W0HSE3)
  N(1)-(5-phospho-beta-D-ribosyl)glycinamide + formate + ATP = N(2)-formyl-N(1)-(5-phospho-beta-D-ribosyl)glycinamide + ADP + phosphate + H(+) [RHEA:24829]

Sub-pathway: 5-amino-1-(5-phospho-D-ribosyl)imidazole from N(2)-formyl-N(1)-(5-phospho-D-ribosyl)glycinamide
Step 1 of 2: phosphoribosylformylglycinamidine synthase (EC 6.3.5.3). Genes: purL (Sant_1112, W0HQW0)
  N(2)-formyl-N(1)-(5-phospho-beta-D-ribosyl)glycinamide + L-glutamine + ATP + H2O = 2-formamido-N(1)-(5-O-phospho-beta-D-ribosyl)acetamidine + L-glutamate + ADP + phosphate + H(+) [RHEA:17129]
Step 2 of 2: phosphoribosylformylglycinamidine cyclo-ligase (EC 6.3.3.1). Genes: purM (Sant_1203, W0HUQ9)
  2-formamido-N(1)-(5-O-phospho-beta-D-ribosyl)acetamidine + ATP = 5-amino-1-(5-phospho-beta-D-ribosyl)imidazole + ADP + phosphate + H(+) [RHEA:23032]

Sub-pathway: 5-amino-1-(5-phospho-D-ribosyl)imidazole-4-carboxylate from 5-amino-1-(5-phospho-D-ribosyl)imidazole (N5-CAIR route)
Step 1 of 2: 5-(carboxyamino)imidazole ribonucleotide synthase (EC 6.3.4.18). Genes: purK (Sant_2955, W0HZP2)
  5-amino-1-(5-phospho-beta-D-ribosyl)imidazole + hydrogencarbonate + ATP = 5-carboxyamino-1-(5-phospho-D-ribosyl)imidazole + ADP + phosphate + 2 H(+) [RHEA:19317]
Step 2 of 2: 5-(carboxyamino)imidazole ribonucleotide mutase (EC 5.4.99.18). Genes: purE (Sant_2954, W0HVU9)
  5-carboxyamino-1-(5-phospho-D-ribosyl)imidazole + H(+) = 5-amino-1-(5-phospho-D-ribosyl)imidazole-4-carboxylate [RHEA:13193]

Sub-pathway: 5-amino-1-(5-phospho-D-ribosyl)imidazole-4-carboxamide from 5-amino-1-(5-phospho-D-ribosyl)imidazole-4-carboxylate
Step 1 of 2: phosphoribosylaminoimidazolesuccinocarboxamide synthase (EC 6.3.2.6). Genes: purC (Sant_1212, W0HR03)
  5-amino-1-(5-phospho-D-ribosyl)imidazole-4-carboxylate + L-aspartate + ATP = (2S)-2-[5-amino-1-(5-phospho-beta-D-ribosyl)imidazole-4-carboxamido]succinate + ADP + phosphate + 2 H(+) [RHEA:22628]
Step 2 of 2: adenylosuccinate lyase (EC 4.3.2.2). Genes: purB (Sant_2452, W0HYB9)
  (2S)-2-[5-amino-1-(5-phospho-beta-D-ribosyl)imidazole-4-carboxamido]succinate = 5-amino-1-(5-phospho-beta-D-ribosyl)imidazole-4-carboxamide + fumarate [RHEA:23920]
  N(6)-(1,2-dicarboxyethyl)-AMP = fumarate + AMP [RHEA:16853]

Sub-pathway: formate from 10-formyl-5,6,7,8-tetrahydrofolate
Step 1 of 1: formyltetrahydrofolate deformylase (EC 3.5.1.10). Genes: purU (Sant_1826, W0HXI9)
  (6R)-10-formyltetrahydrofolate + H2O = (6S)-5,6,7,8-tetrahydrofolate + formate + H(+) [RHEA:19833]
